Ubiquinone and other terpenoid-quinone biosynthesis - Candidatus Ponderosibacter sp. Uisw_141_02
KEGG pathway pond00130
Organism: Candidatus Ponderosibacter sp. Uisw_141_02 (Prokaryotes > Bacteria > Alphaproteobacteria > Ponderosibacter)
Projected from a reference pathway through KEGG orthologs, so not all of it need apply to this organism.
Only part of this genome's gene assignments is listed here.
Class: Metabolism > Metabolism of cofactors and vitamins

Reactions:
- (1R,6R)-6-Hydroxy-2-succinylcyclohexa-2,4-diene-1-carboxylate => 2-Succinylbenzoate. 2-Succinylbenzoate + H2O <=> (1R,6R)-6-Hydroxy-2-succinylcyclohexa-2,4-diene-1-carboxylate (R04031, EC 4.2.1.113). Catalysed by o-succinylbenzoate synthase: menC (ABXT40_00405).
- 4-Hydroxybenzoate + all-trans-Polyprenyl diphosphate => 4-Hydroxy-3-polyprenylbenzoate. all-trans-Polyprenyl diphosphate + 4-Hydroxybenzoate <=> 4-Hydroxy-3-polyprenylbenzoate + Diphosphate (R05000, EC 2.5.1.39). Catalysed by 4-hydroxybenzoate polyprenyltransferase: ubiA (ABXT40_02245).
- 2-Polyprenyl-6-hydroxyphenol => 2-Polyprenyl-6-methoxyphenol. 2-Polyprenyl-6-hydroxyphenol + S-Adenosyl-L-methionine <=> 2-Polyprenyl-6-methoxyphenol + S-Adenosyl-L-homocysteine (R08769, EC 2.1.1.222). Catalysed by 2-polyprenyl-6-hydroxyphenyl methylase / 3-demethylubiquinone-9 3-methyltransferase: ubiG (ABXT40_10530).
- 3-Demethylubiquinol => Ubiquinol. S-Adenosyl-L-methionine + 3-Demethylubiquinol <=> S-Adenosyl-L-homocysteine + Ubiquinol (R12657, EC 2.1.1.64). Catalysed by 2-polyprenyl-6-hydroxyphenyl methylase / 3-demethylubiquinone-9 3-methyltransferase: ubiG.
